MapMan bin: cell > division;protein > degradation > AAA type;protein > degradation > ubiquitin > proteasom;protein
Species: Chlamydomonas reinhardtii
Database: MapMan bin assignment (MapMan 3, JGI v5.5)
Parent bin: cell > division;protein > degradation > AAA type;protein > degradation > ubiquitin
Child terms with annotated genes: cell > division;protein > degradation > AAA type;protein > degradation > ubiquitin > proteasom;protein > synthesis (1)

cell > division;protein > degradation > AAA type;protein > degradation > ubiquitin > proteasom;protein > synthesis (1):
CHLRE_09g398550v5
